methylerythritol phosphate pathway I

Organism: Daucus carota subsp. Sativus
Source: CarrotCyc enzyme list, placed on PMN pathways by enzyme name (computationally predicted pathway/genome database)

Reactions in order:
1. H+ + pyruvate + D-glyceraldehyde 3-phosphate => 1-deoxy-D-xylulose 5-phosphate + CO2 (EC 2.2.1.7; DXS-RXN)
   enzyme: 1-deoxy-D-xylulose-5-phosphate synthase, encoded by DCAR_014178, DCAR_030576, DCAR_022887, DCAR_009911
2. 1-deoxy-D-xylulose 5-phosphate + NADPH + H+ => 2-C-methyl-D-erythritol 4-phosphate + NADP+ (EC 1.1.1.267; DXPREDISOM-RXN)
   enzyme: 1-deoxy-D-xylulose 5-phosphate reductoisomerase, encoded by DCAR_014178, DCAR_026133
3. H+ + 2-C-methyl-D-erythritol 4-phosphate + CTP => 4-(cytidine 5'-diphospho)-2-C-methyl-D-erythritol + diphosphate (EC 2.7.7.60; 2.7.7.60-RXN)
   enzyme: 2-C-methyl-D-erythritol 4-phosphate cytidylyltransferase, encoded by DCAR_001732, DCAR_031998
4. 4-(cytidine 5'-diphospho)-2-C-methyl-D-erythritol + ATP => H+ + 2-phospho-4-(cytidine 5'-diphospho)-2-C-methyl-D-erythritol + ADP (EC 2.7.1.148; 2.7.1.148-RXN)
   enzyme: 4-(cytidine 5'-diphospho)-2-C-methyl-D-erythritol kinase, encoded by DCAR_006325, DCAR_006323, DCAR_006327
5. 2-phospho-4-(cytidine 5'-diphospho)-2-C-methyl-D-erythritol => 2-C-methyl-D-erythritol-2,4-cyclodiphosphate + CMP (EC 4.6.1.12; RXN0-302)
   enzyme: 2-C-methyl-D-erythritol 2,4-cyclodiphosphate synthase, encoded by DCAR_005572
6. 2-C-methyl-D-erythritol-2,4-cyclodiphosphate + a reduced flavodoxin => (E)-4-hydroxy-3-methylbut-2-en-1-yl diphosphate + an oxidized flavodoxin + H2O + H+ (EC 1.17.7.3; RXN-15878)
   no enzyme is linked to this step in the database
7. (E)-4-hydroxy-3-methylbut-2-en-1-yl diphosphate + 2 reduced ferredoxin [iron-sulfur] cluster + 2 H+ => 3-methylbut-3-en-1-yl diphosphate + 2 oxidized ferredoxin [iron-sulfur] cluster + H2O (EC 1.17.7.4; ISPH2-RXN)
   enzyme: isopentenyl-diphosphate:NAD(P)+ oxidoreductase, encoded by DCAR_022092, DCAR_022093, DCAR_028999
8. 3-methylbut-3-en-1-yl diphosphate <=> prenyl diphosphate (EC 5.3.3.2; IPPISOM-RXN)
   enzyme: isopentenyl-diphosphate Delta-isomerase, encoded by DCAR_002193, DCAR_015080, DCAR_030908
9. (E)-4-hydroxy-3-methylbut-2-en-1-yl diphosphate + 2 reduced ferredoxin [iron-sulfur] cluster + 2 H+ => prenyl diphosphate + 2 oxidized ferredoxin [iron-sulfur] cluster + H2O (EC 1.17.7.4; RXN0-884)
   enzyme: dimethylallyl-diphosphate:NAD(P)+ oxidoreductase, encoded by DCAR_022092, DCAR_022093, DCAR_028999
   follows step 6

Genes (17): DCAR_014178, DCAR_030576, DCAR_022887, DCAR_009911, DCAR_026133, DCAR_001732, DCAR_031998, DCAR_006325, DCAR_006323, DCAR_006327, DCAR_005572, DCAR_022092, DCAR_022093, HDR-3, DCAR_002193, DCAR_015080, DCAR_030908

Identifier: NONMEVIPP-PWY
Synonyms: nonmevalonate isopentenyl diphosphate biosynthesis; methylerythritol phosphate degradation; MEP degradation; deoxyxylulose phosphate pathway; DOXP pathway; Rohmer pathway; isopentenyl diphosphate biosynthesis -- mevalonate-independent; nonmevalonate isoprenoid pathway; MEP pathway
Pathway class: Methylerythritol Phosphate Pathways
Part of: superpathway of geranylgeranyl diphosphate biosynthesis II (via MEP)
Linked pathways: 3-methylbut-3-en-1-yl diphosphate -> geranyl diphosphate biosynthesis -> Polyprenyl Biosynthesis; prenyl diphosphate -> geranyl diphosphate biosynthesis; D-glyceraldehyde 3-phosphate -> Glycolysis; pyruvate -> Glycolysis
Evidence in the reference record: experimental

Summary (from the reference record of this pathway):
General Information: The biosynthesis of isopentenyl diphosphate (IPP) occurs via two distinct routes: the mevalonate pathway I (MVA pathway) and the methylerythritol phosphate pathway I (MEP pathway, this pathway). In the former, IPP is synthesized from the condensation of three acetyl-CoA molecules; in contrast, in the MEP pathway IPP is synthesized via the condensation of pyruvate and D-glyceraldehyde 3-phosphate. For many years, the MVA pathway was considered to be the sole source of IPP in all living organisms, however, several inconsistencies led to the discovery of the MEP pathway in bacteria and plants. In plants the MVA pathway is located in the cytosol whilst the MEP pathway is found in plastids. In addition to the plastids of plants, the MEP pathway is present in many bacteria. However, it is not present in mammals.
